EMBL GEMs Henriciella litoralis DSM 22014: Vitamins and Cofactor Biosynthesis
Organism: Henriciella litoralis DSM 22014
7 reactions and 5 genes.
The model file names no subsystems; reactions are grouped by the subsystem or pathway that their identifiers have in BiGG, VMH, KEGG or MetaCyc, so a group may be only a fragment of its pathway.

reaction | equation | compartment | EC | gene rule | PMID
Acyl Carrier Protein Synthase | Coenzyme A + H2O -> 2 H+ + Pantetheine 4'-phosphate + Adenosine 3',5'-bisphosphate | cytosol | 3.6.1.- | WP_084418072.1 | -
Oxygen Independent coproporphyrinogen-III oxidase | 2 S-Adenosyl-L-methionine + Coproporphyrinogen III + 2 Nicotinamide adenine dinucleotide phosphate - reduced + 2 Ferredoxin (oxidized form 4:2) -> 2 CO2 + 2 5'-Deoxyadenosine + 2 H+ + 2 L-Methionine + 2 Nicotinamide adenine dinucleotide phosphate + Protoporphyrinogen IX + 2 Ferredoxin (reduced form 4:2) | cytosol | - | WP_084422048.1 | -
Protoporphyrinogen oxidase (anaerobic, FAD) | 3 Flavin adenine dinucleotide oxidized + Protoporphyrinogen IX -> 3 Flavin adenine dinucleotide reduced + Protoporphyrin | cytosol | - | WP_084419586.1 | -
Hydroxymethylpyrimidine kinase (CTP) | 4-Amino-5-hydroxymethyl-2-methylpyrimidine + CTP -> 4-Amino-2-methyl-5-phosphomethylpyrimidine + CDP + H+ | cytosol | - | WP_084420576.1 | -
Hydroxymethylpyrimidine kinase (UTP) | 4-Amino-5-hydroxymethyl-2-methylpyrimidine + UTP -> 4-Amino-2-methyl-5-phosphomethylpyrimidine + H+ + UDP | cytosol | - | WP_084420576.1 | -
Hydroxymethylpyrimidine kinase (GTP) | 4-Amino-5-hydroxymethyl-2-methylpyrimidine + GTP -> 4-Amino-2-methyl-5-phosphomethylpyrimidine + GDP + H+ | cytosol | - | WP_084420576.1 | -
Phosphopantothenate-cysteine ligase | D-4'-Phosphopantothenate + CTP + L-Cysteine -> N-((R)-4-Phosphopantothenoyl)-L-cysteine + CDP + H+ + Phosphate | cytosol | 6.3.2.5 | WP_084420394.1 | -